A KEGG organism pathway
Organism: Bergeyella cardium (Prokaryotes > Bacteria > Bacteroidota > Bergeyella)
Genes are placed on KEGG's reference pathway by orthology. The organism may not use every step.

## Genes
  rpoB (DBX24_02170): DNA-directed RNA polymerase subunit beta [K03043; EC 2.7.7.6]
  rpoC (DBX24_02165): DNA-directed RNA polymerase subunit beta' [K03046; EC 2.7.7.6]
  DBX24_03980: DNA-directed RNA polymerase subunit alpha [K03040; EC 2.7.7.6]

The pathway described above: RNA polymerase - Bergeyella cardium
KEGG pathway bcad03020
Class: Genetic Information Processing > Transcription
